Ubiquinone and other terpenoid-quinone biosynthesis - Candidatus Lucifugimonas marina
KEGG pathway lmaj00130
Organism: Candidatus Lucifugimonas marina (Prokaryotes > Bacteria > Chloroflexota > Lucifugimonas)
Genes are placed on KEGG's reference pathway by orthology. The organism may not use every step.
Only part of this genome's gene assignments is listed here.
Class: Metabolism > Metabolism of cofactors and vitamins

Menaquinone biosynthesis, modified futalosine pathway (module M00931, partly present)
1) Chorismate => 3-[(1-Carboxyvinyl)oxy]benzoate. Chorismate <=> 3-[(1-Carboxyvinyl)oxy]benzoate + H2O (R10666, EC 4.2.1.151). Catalysed by chorismate dehydratase: GKN94_06480.
2) 3-[(1-Carboxyvinyl)oxy]benzoate => 6-Amino-6-deoxyfutalosine. S-Adenosyl-L-methionine + 3-[(1-Carboxyvinyl)oxy]benzoate + H2O <=> 6-Amino-6-deoxyfutalosine + L-Methionine + HCO3- (R10667, EC 2.5.1.120). Catalysed by aminodeoxyfutalosine synthase: mqnE (GKN94_06475).
3) 6-Amino-6-deoxyfutalosine => Dehypoxanthine futalosine. Reaction R10668.
4) Dehypoxanthine futalosine => Cyclic dehypoxanthine futalosine. Dehypoxanthine futalosine + S-Adenosyl-L-methionine <=> Cyclic dehypoxanthine futalosine + 5'-Deoxyadenosine + L-Methionine (R08588, EC 1.21.98.1). Catalysed by cyclic dehypoxanthinyl futalosine synthase: GKN94_06485.
5) Cyclic dehypoxanthine futalosine => 1,4-Dihydroxy-6-naphthoate. Reaction R08589.

Further reactions
(1R,6R)-6-Hydroxy-2-succinylcyclohexa-2,4-diene-1-carboxylate => 2-Succinylbenzoate. 2-Succinylbenzoate + H2O <=> (1R,6R)-6-Hydroxy-2-succinylcyclohexa-2,4-diene-1-carboxylate (R04031, EC 4.2.1.113). Catalysed by o-succinylbenzoate synthase: menC (GKN94_08260).
